# Valine, leucine and isoleucine degradation - Populus alba (white poplar)
KEGG pathway palz00280
Organism: Populus alba (white poplar) (Eukaryotes > Plants > Eudicots > Willow family)
Derived from the reference map by orthology, which does not show that the pathway is active here.
Class: Metabolism > Amino acid metabolism

Leucine degradation, leucine => acetoacetate + acetyl-CoA (module M00036, complete in this genome)
1) L-Leucine <=> 4-Methyl-2-oxopentanoate. L-Leucine + 2-Oxoglutarate <=> 4-Methyl-2-oxopentanoate + L-Glutamate (R01090, EC 2.6.1.42). Catalysed by branched-chain amino acid aminotransferase: 118031393, 118048628, 118059055, 118063362.
2) 4-Methyl-2-oxopentanoate + Enzyme N6-(lipoyl)lysine => [Dihydrolipoyllysine-residue (2-methylpropanoyl)transferase] S-(3-methylbutanoyl)dihydrolipoyllysine. 4-Methyl-2-oxopentanoate + Thiamin diphosphate <=> 3-Methyl-1-hydroxybutyl-ThPP + CO2 (R07601, EC 1.2.4.4). Catalysed by 2-oxoisovalerate dehydrogenase E1 component subunit alpha: 118029198, 118030449, 118063124; 2-oxoisovalerate dehydrogenase E1 component subunit beta: 118062598. Then: 3-Methyl-1-hydroxybutyl-ThPP + Enzyme N6-(lipoyl)lysine <=> [Dihydrolipoyllysine-residue (2-methylpropanoyl)transferase] S-(3-methylbutanoyl)dihydrolipoyllysine + Thiamin diphosphate (R07602, EC 1.2.4.4). Catalysed by 2-oxoisovalerate dehydrogenase E1 component subunit alpha: 118029198, 118030449, 118063124; 2-oxoisovalerate dehydrogenase E1 component subunit beta: 118062598.
3) [Dihydrolipoyllysine-residue (2-methylpropanoyl)transferase] S-(3-methylbutanoyl)dihydrolipoyllysine => 3-Methylbutanoyl-CoA + Enzyme N6-(dihydrolipoyl)lysine. 3-Methylbutanoyl-CoA + Enzyme N6-(dihydrolipoyl)lysine <=> CoA + [Dihydrolipoyllysine-residue (2-methylpropanoyl)transferase] S-(3-methylbutanoyl)dihydrolipoyllysine (R04097, EC 2.3.1.168). Catalysed by 2-oxoisovalerate dehydrogenase E2 component (dihydrolipoyl transacylase): 118032848, 118036955.
4) Enzyme N6-(dihydrolipoyl)lysine => Enzyme N6-(lipoyl)lysine. Enzyme N6-(dihydrolipoyl)lysine + NAD+ <=> Enzyme N6-(lipoyl)lysine + NADH + H+ (R07618, EC 1.8.1.4). Catalysed by dihydrolipoyl dehydrogenase: 118046482, 118062423, 118062478.
5) From the product of step 3: 3-Methylbutanoyl-CoA => 3-Methylcrotonyl-CoA. 3-Methylbutanoyl-CoA + FAD <=> 3-Methylcrotonyl-CoA + FADH2 (R04095, EC 1.3.8.4, 1.3.8.7). Catalysed by acyl-CoA dehydrogenase: 118032868, 118038243; isovaleryl-CoA dehydrogenase: 118034743.
6) 3-Methylcrotonyl-CoA => 3-Methylglutaconyl-CoA. ATP + 3-Methylcrotonyl-CoA + HCO3- <=> ADP + Orthophosphate + 3-Methylglutaconyl-CoA (R04138, EC 6.4.1.4). Catalysed by 3-methylcrotonyl-CoA carboxylase alpha subunit: 118061665; 3-methylcrotonyl-CoA carboxylase beta subunit: 118059211.
7) 3-Methylglutaconyl-CoA <=> (S)-3-Hydroxy-3-methylglutaryl-CoA. (S)-3-Hydroxy-3-methylglutaryl-CoA <=> 3-Methylglutaconyl-CoA + H2O (R02085, EC 4.2.1.18). Catalysed by methylglutaconyl-CoA hydratase: 118039160, 118062903.
8) (S)-3-Hydroxy-3-methylglutaryl-CoA => Acetoacetate. (S)-3-Hydroxy-3-methylglutaryl-CoA <=> Acetyl-CoA + Acetoacetate (R01360, EC 4.1.3.4). Catalysed by hydroxymethylglutaryl-CoA lyase: 118027601, 118053025.

Further reactions
* 3-Methyl-2-oxobutanoic acid + Thiamin diphosphate => 2-Methyl-1-hydroxypropyl-ThPP. 3-Methyl-2-oxobutanoic acid + Thiamin diphosphate <=> 2-Methyl-1-hydroxypropyl-ThPP + CO2 (R07599, EC 1.2.4.4). Catalysed by 2-oxoisovalerate dehydrogenase E1 component subunit alpha: 118029198, 118030449, 118063124; 2-oxoisovalerate dehydrogenase E1 component subunit beta: 118062598.
* 2-Methyl-1-hydroxypropyl-ThPP + Enzyme N6-(lipoyl)lysine <=> [Dihydrolipoyllysine-residue (2-methylpropanoyl)transferase] S-(2-methylpropanoyl)dihydrolipoyllysine + Thiamin diphosphate (R07600, EC 1.2.4.4). Catalysed by 2-oxoisovalerate dehydrogenase E1 component subunit alpha: 118029198, 118030449, 118063124; 2-oxoisovalerate dehydrogenase E1 component subunit beta: 118062598.
* (S)-3-Methyl-2-oxopentanoic acid + Thiamin diphosphate => 2-Methyl-1-hydroxybutyl-ThPP. (S)-3-Methyl-2-oxopentanoic acid + Thiamin diphosphate <=> 2-Methyl-1-hydroxybutyl-ThPP + CO2 (R07603, EC 1.2.4.4). Catalysed by 2-oxoisovalerate dehydrogenase E1 component subunit alpha: 118029198, 118030449, 118063124; 2-oxoisovalerate dehydrogenase E1 component subunit beta: 118062598.
* Enzyme N6-(lipoyl)lysine + 2-Methyl-1-hydroxybutyl-ThPP => [Dihydrolipoyllysine-residue (2-methylpropanoyl)transferase] S-(2-methylbutanoyl)dihydrolipoyllysine + Thiamin diphosphate. 2-Methyl-1-hydroxybutyl-ThPP + Enzyme N6-(lipoyl)lysine <=> [Dihydrolipoyllysine-residue (2-methylpropanoyl)transferase] S-(2-methylbutanoyl)dihydrolipoyllysine + Thiamin diphosphate (R07604, EC 1.2.4.4). Catalysed by 2-oxoisovalerate dehydrogenase E1 component subunit alpha: 118029198, 118030449, 118063124; 2-oxoisovalerate dehydrogenase E1 component subunit beta: 118062598.
* [Dihydrolipoyllysine-residue (2-methylpropanoyl)transferase] S-(2-methylbutanoyl)dihydrolipoyllysine => (S)-2-Methylbutanoyl-CoA + Enzyme N6-(dihydrolipoyl)lysine. (S)-2-Methylbutanoyl-CoA + Enzyme N6-(dihydrolipoyl)lysine <=> CoA + [Dihydrolipoyllysine-residue (2-methylpropanoyl)transferase] S-(2-methylbutanoyl)dihydrolipoyllysine (R03174, EC 2.3.1.168). Catalysed by 2-oxoisovalerate dehydrogenase E2 component (dihydrolipoyl transacylase): 118032848, 118036955.
* (S)-2-Methylbutanoyl-CoA => 2-Methylbut-2-enoyl-CoA. (S)-2-Methylbutanoyl-CoA + Acceptor <=> 2-Methylbut-2-enoyl-CoA + Reduced acceptor (R03172, EC 1.3.8.7). Catalysed by acyl-CoA dehydrogenase: 118032868, 118038243.
* 2-Methylbut-2-enoyl-CoA => (2S,3S)-3-Hydroxy-2-methylbutanoyl-CoA. (2S,3S)-3-Hydroxy-2-methylbutanoyl-CoA <=> 2-Methylbut-2-enoyl-CoA + H2O (R04204, EC 4.2.1.17). Catalysed by enoyl-CoA hydratase: 118046139, 118062452.
* 2-Methylacetoacetyl-CoA => Propanoyl-CoA + Acetyl-CoA. Propanoyl-CoA + Acetyl-CoA <=> CoA + 2-Methylacetoacetyl-CoA (R00927, EC 2.3.1.16). Catalysed by acetyl-CoA acyltransferase 1: 118044135, 118054539, 118061407, 118061418.
* Acetyl-CoA <=> Acetoacetyl-CoA. 2 Acetyl-CoA <=> CoA + Acetoacetyl-CoA (R00238, EC 2.3.1.16, 2.3.1.9). Catalysed by acetyl-CoA C-acetyltransferase: 118032251, 118048920; acetyl-CoA acyltransferase 1: 118044135, 118054539, 118061407, 118061418.
* Acetyl-CoA + Acetoacetyl-CoA => (S)-3-Hydroxy-3-methylglutaryl-CoA. (S)-3-Hydroxy-3-methylglutaryl-CoA + CoA <=> Acetyl-CoA + H2O + Acetoacetyl-CoA (R01978, EC 2.3.3.10). Catalysed by hydroxymethylglutaryl-CoA synthase: 118028534, 118033800.
* [Dihydrolipoyllysine-residue (2-methylpropanoyl)transferase] S-(2-methylpropanoyl)dihydrolipoyllysine => 2-Methylpropanoyl-CoA + Enzyme N6-(dihydrolipoyl)lysine. 2-Methylpropanoyl-CoA + Enzyme N6-(dihydrolipoyl)lysine <=> CoA + [Dihydrolipoyllysine-residue (2-methylpropanoyl)transferase] S-(2-methylpropanoyl)dihydrolipoyllysine (R02662, EC 2.3.1.168). Catalysed by 2-oxoisovalerate dehydrogenase E2 component (dihydrolipoyl transacylase): 118032848, 118036955.
* 2-Methylpropanoyl-CoA => 2-Methylprop-2-enoyl-CoA. 2-Methylpropanoyl-CoA + Acceptor <=> 2-Methylprop-2-enoyl-CoA + Reduced acceptor (R02661, EC 1.3.8.7). Catalysed by acyl-CoA dehydrogenase: 118032868, 118038243.
* 2-Methylprop-2-enoyl-CoA => (S)-3-Hydroxyisobutyryl-CoA. 2-Methylprop-2-enoyl-CoA + H2O <=> (S)-3-Hydroxyisobutyryl-CoA (R04224, EC 4.2.1.17). Catalysed by enoyl-CoA hydratase: 118046139, 118062452.
* (S)-3-Hydroxyisobutyryl-CoA => (S)-3-Hydroxyisobutyrate. (S)-3-Hydroxyisobutyryl-CoA + H2O <=> CoA + (S)-3-Hydroxyisobutyrate (R05064, EC 3.1.2.4). Catalysed by 3-hydroxyisobutyryl-CoA hydrolase: 118027516, 118027529, 118039130, 118040183, 118040186, 118040187, 118041375, 118048026, 118049247, 118050588, 118051128, 118059479, 118063425.
* (S)-3-Hydroxyisobutyrate <=> (S)-Methylmalonate semialdehyde. (S)-3-Hydroxyisobutyrate + NAD+ <=> (S)-Methylmalonate semialdehyde + NADH + H+ (R05066, EC 1.1.1.31). Catalysed by 3-hydroxyisobutyrate dehydrogenase: 118040215, 118051600; 3-hydroxyisobutyrate/3-hydroxypropionate dehydrogenase: 118035874.
* (S)-Methylmalonate semialdehyde => Methylmalonate. (S)-Methylmalonate semialdehyde + NAD+ + H2O <=> Methylmalonate + NADH + H+ (R03869, EC 1.2.1.3). Catalysed by aldehyde dehydrogenase (NAD+): 118029250, 118033016, 118044512, 118044547, 118052017, 118054869, 118057029, 118062439, 118063101; aldehyde dehydrogenase family 7 member A1: 118034844, 118037985.
* Methylmalonate => (R)-Methylmalonyl-CoA. Methylmalonate + CoA + ATP <=> (R)-Methylmalonyl-CoA + AMP + Diphosphate (R03383, EC 6.2.1.-). Catalysed by malonyl-CoA/methylmalonyl-CoA synthetase: 118046205.
* 3-Methylcrotonyl-CoA <=> 3-Hydroxyisovaleryl-CoA. 3-Hydroxyisovaleryl-CoA <=> 3-Methylcrotonyl-CoA + H2O (R04137, EC 4.2.1.17). Catalysed by enoyl-CoA hydratase: 118046139, 118062452.
* L-Valine <=> 3-Methyl-2-oxobutanoic acid. L-Valine + 2-Oxoglutarate <=> 3-Methyl-2-oxobutanoic acid + L-Glutamate (R01214, EC 2.6.1.42). Catalysed by branched-chain amino acid aminotransferase: 118031393, 118048628, 118059055, 118063362.
* (R)-3-Amino-2-methylpropanoate <=> 2-Methyl-3-oxopropanoate. (R)-3-Amino-2-methylpropanoate + Pyruvate <=> 2-Methyl-3-oxopropanoate + L-Alanine (R02050, EC 2.6.1.40). Catalysed by alanine-glyoxylate transaminase / (R)-3-amino-2-methylpropionate-pyruvate transaminase: 118035601, 118043619, 118048146.
* 2-Methyl-3-oxopropanoate => Propanoyl-CoA. 2-Methyl-3-oxopropanoate + CoA + NAD+ <=> Propanoyl-CoA + CO2 + NADH + H+ (R00922, EC 1.2.1.27). Catalysed by malonate-semialdehyde dehydrogenase (acetylating) / methylmalonate-semialdehyde dehydrogenase: 118040266, 118045763, 118048598, 118048599, 118051792, 118051852.
* L-Isoleucine <=> (S)-3-Methyl-2-oxopentanoic acid. L-Isoleucine + 2-Oxoglutarate <=> (S)-3-Methyl-2-oxopentanoic acid + L-Glutamate (R02199, EC 2.6.1.42). Catalysed by branched-chain amino acid aminotransferase: 118031393, 118048628, 118059055, 118063362.

Modules complete in this genome
* Leucine degradation, leucine => acetoacetate + acetyl-CoA (M00036)
